Pectin degradation in Triticum urartu

Class: Glycan metabolism. Proteins placed by automatic annotation (unreviewed entries).

Sub-pathway: 2-dehydro-3-deoxy-D-gluconate from pectin
Step 1 of 5: pectinesterase (EC 3.1.1.11). Genes: LOC125533612 (M7YRG7), LOC125556105 (M7ZIH0)
  [(1->4)-alpha-D-galacturonosyl methyl ester](n) + n H2O = [(1->4)-alpha-D-galacturonosyl](n) + n methanol + n H(+) [RHEA:22380]
